Organism: Gymnodraco acuticeps. Proteins placed by automatic annotation (unreviewed entries).

Sub-pathway: protoheme from protoporphyrin-IX
Step 1 of 1: protoporphyrin ferrochelatase (EC 4.98.1.1). Genes: fech (A0A6P8UVZ2)
  heme b + 2 H(+) = protoporphyrin IX + Fe(2+) [RHEA:22584]

Pathway: protoheme biosynthesis (porphyrin-containing compound metabolism) in Gymnodraco acuticeps.
